MapMan bin: Amino acid metabolism > degradation > cysteine
Species: Oryza brachyantha
Database: MapMan bin assignment (PLAZA 5.0)
Identifier: 4.2.6
Parent bin: Amino acid metabolism > degradation
Child terms with annotated genes: Amino acid metabolism > degradation > cysteine > mercaptopyruvate sulfurtransferase (2); Amino acid metabolism > degradation > cysteine > sulfur dioxygenase (1); Amino acid metabolism > degradation > cysteine > cysteine desulfhydrase (2)

Amino acid metabolism > degradation > cysteine > mercaptopyruvate sulfurtransferase (2):
- LOC102718974 (thiosulfate/3-mercaptopyruvate sulfurtransferase 2-like)
- OB02G14340

Amino acid metabolism > degradation > cysteine > sulfur dioxygenase (1):
LOC102722159

Amino acid metabolism > degradation > cysteine > cysteine desulfhydrase (2):
OB01G21900 OB01G21880
